L-lysine biosynthesis V in Sulfurisphaera tokodaii str. 7
Subsystem of KBase model GCF_000011205.1, a genome-scale metabolic model of Sulfurisphaera tokodaii str. 7. It holds 4 reactions and 4 genes.
The model file names no subsystems; reactions are grouped by the subsystem or pathway that their identifiers have in BiGG, VMH, KEGG or MetaCyc, so a group may be only a fragment of its pathway.

1. N2-acetyl-L-aminoadipate kinase, EC 2.7.2.-
   ATP + N2-Acetyl-L-aminoadipate <-> ADP + N2-Acetyl-L-aminoadipyl-delta-phosphate  (cytosol)
   Genes: STK_RS01075
   KEGG R06842

2. rxn04658, EC 1.2.1.-
   NADPH + H+ + N2-Acetyl-L-aminoadipyl-delta-phosphate -> NADP + Phosphate + N2-Acetyl-L-aminoadipate semialdehyde  (cytosol)
   Genes: argC [STK_RS01080]
   KEGG R06843

3. rxn04659, EC 2.6.1.-
   L-Glutamate + N2-Acetyl-L-aminoadipate semialdehyde <-> 2-Oxoglutarate + N2-Acetyl-L-lysine  (cytosol)
   Genes: lysJ [STK_RS01055]
   KEGG R06844

4. rxn04660, EC 3.5.1.-
   H2O + N2-Acetyl-L-lysine <-> Acetate + L-Lysine  (cytosol)
   Genes: STK_RS01050
   KEGG R06845

Genes: STK_RS01075, lysJ, STK_RS01050, argC